Purine synthesis in Acaryochloris marina MBIC11017
Subsystem of AGORA2 Acaryochloris marina MBIC11017, a genome-scale metabolic model of Acaryochloris marina MBIC11017, version 2.01. It holds 12 reactions and 13 genes.

1. adenylsuccinate lyase, EC 4.3.2.2
   N6-(1,2-Dicarboxyethyl)-AMP <-> AMP + Fumarate  (cytosol)
   Genes: Acaryochloris_marina_MBIC11017__.RAST.CDS.5172

2. adenylosuccinate lyase, EC 4.3.2.2
   (S)-2-[5-Amino-1-(5-phospho-D-ribosyl)imidazole-4-carboxamido]succinate <-> 5-Amino-1-(5-Phospho-D-ribosyl)imidazole-4-carboxamide + Fumarate  (cytosol)
   Genes: Acaryochloris_marina_MBIC11017__.RAST.CDS.5172

3. Phosphoribosylaminoimidazolecarboxamide Formyltransferase, EC 2.1.2.3
   10-Formyltetrahydrofolate + 5-Amino-1-(5-Phospho-D-ribosyl)imidazole-4-carboxamide <-> 5-Formamido-1-(5-phospho-D-ribosyl)imidazole-4-carboxamide + 5,6,7,8-Tetrahydrofolate  (cytosol)
   Genes: Acaryochloris_marina_MBIC11017__.RAST.CDS.5783 and Acaryochloris_marina_MBIC11017__.RAST.CDS.5783

4. IMP Cyclohydrolase, EC 2.1.2.3, 3.5.4.10
   H2O + IMP <-> 5-Formamido-1-(5-phospho-D-ribosyl)imidazole-4-carboxamide  (cytosol)
   Genes: Acaryochloris_marina_MBIC11017__.RAST.CDS.5783 and Acaryochloris_marina_MBIC11017__.RAST.CDS.5783

5. Glutamine Phosphoribosyldiphosphate Amidotransferase, EC 2.4.2.14
   L-glutamine + H2O + 5-Phospho-alpha-D-ribose 1-diphosphate -> L-glutamate + Diphosphate + 5-Phospho-beta-D-ribosylamine  (cytosol)
   Genes: Acaryochloris_marina_MBIC11017__.RAST.CDS.2608

6. phosphoribosylglycinamide synthetase, EC 6.3.4.13
   ATP + Glycine + 5-Phospho-beta-D-ribosylamine -> ADP + N1-(5-Phospho-D-ribosyl)glycinamide + H+ + phosphate  (cytosol)
   Genes: Acaryochloris_marina_MBIC11017__.RAST.CDS.2154

7. phosphoribosylglycinamide formyltransferase, irreversible, EC 2.1.2.2
   10-Formyltetrahydrofolate + N1-(5-Phospho-D-ribosyl)glycinamide -> N2-Formyl-N1-(5-phospho-D-ribosyl)glycinamide + H+ + 5,6,7,8-Tetrahydrofolate  (cytosol)
   Genes: Acaryochloris_marina_MBIC11017__.RAST.CDS.4364

8. Phosphoribosylformylglycinamidine Synthase, EC 6.3.5.3
   ATP + N2-Formyl-N1-(5-phospho-D-ribosyl)glycinamide + L-glutamine + H2O -> ADP + 2-(Formamido)-N1-(5-phospho-D-ribosyl)acetamidine + L-glutamate + H+ + phosphate  (cytosol)
   Genes: Acaryochloris_marina_MBIC11017__.RAST.CDS.1412 and Acaryochloris_marina_MBIC11017__.RAST.CDS.2607 and Acaryochloris_marina_MBIC11017__.RAST.CDS.1411

9. phosphoribosylaminoimidazole synthase, EC 6.3.3.1
   ATP + 2-(Formamido)-N1-(5-phospho-D-ribosyl)acetamidine -> ADP + 5-amino-1-(5-phospho-D-ribosyl)imidazole + 2 H+ + phosphate  (cytosol)
   Genes: Acaryochloris_marina_MBIC11017__.RAST.CDS.407

10. Phosphoribosylaminoimidazole carboxylase, EC 4.1.1.21
   5-amino-1-(5-phospho-D-ribosyl)imidazole + ATP + Bicarbonate -> 5-amino-1-(5-phospho-D-ribosyl)imidazole-4-carboxylate + ADP + H+ + phosphate  (cytosol)
   Genes: Acaryochloris_marina_MBIC11017__.RAST.CDS.4769 and Acaryochloris_marina_MBIC11017__.RAST.CDS.834

11. phosphoribosylaminoimidazolesuccinocarboxamide synthase, EC 6.3.2.6
   5-amino-1-(5-phospho-D-ribosyl)imidazole-4-carboxylate + L-aspartate + ATP -> (S)-2-[5-Amino-1-(5-phospho-D-ribosyl)imidazole-4-carboxamido]succinate + ADP + H+ + phosphate  (cytosol)
   Genes: Acaryochloris_marina_MBIC11017__.RAST.CDS.566

12. GAR transformylase-T, EC 2.1.2.-
   ATP + Formate + N1-(5-Phospho-D-ribosyl)glycinamide -> ADP + N2-Formyl-N1-(5-phospho-D-ribosyl)glycinamide + H+ + phosphate  (cytosol)
   Genes: Acaryochloris_marina_MBIC11017__.RAST.CDS.746

Genes: Acaryochloris_marina_MBIC11017__.RAST.CDS.5172, Acaryochloris_marina_MBIC11017__.RAST.CDS.5783, Acaryochloris_marina_MBIC11017__.RAST.CDS.4769, Acaryochloris_marina_MBIC11017__.RAST.CDS.834, Acaryochloris_marina_MBIC11017__.RAST.CDS.4364, Acaryochloris_marina_MBIC11017__.RAST.CDS.746, Acaryochloris_marina_MBIC11017__.RAST.CDS.2608, Acaryochloris_marina_MBIC11017__.RAST.CDS.2154, Acaryochloris_marina_MBIC11017__.RAST.CDS.407, Acaryochloris_marina_MBIC11017__.RAST.CDS.566, Acaryochloris_marina_MBIC11017__.RAST.CDS.1412, Acaryochloris_marina_MBIC11017__.RAST.CDS.2607, Acaryochloris_marina_MBIC11017__.RAST.CDS.1411